Pathways in cancer - Felis catus (domestic cat) (part 2 of 2)
KEGG pathway fca05200
Organism: Felis catus (domestic cat) (Eukaryotes > Animals > Mammals > Carnivora)
Genes are placed on KEGG's reference pathway by orthology. The organism may not use every step.

Genes
* IL15 (493682): interleukin-15 precursor [K05433]
* IL23A (654423): interleukin-23 subunit alpha [K05426]
* EPO (493801): erythropoietin precursor [K05437]
* IFNA8 (493648): interferon alpha-8 precursor [K05414]
* IFNA7 (493653): interferon alpha precursor [K05414]
* 101088440: interferon alpha-2-like [K05414]
* 101081371: interferon alpha-like [K05414]
* IFNA5 (493840): LOW QUALITY PROTEIN: interferon alpha-5 [K05414]
* 111557596: interferon alpha-like [K05414]
* IFNG (493965): interferon gamma precursor [K04687]
* IL2RA (493953): interleukin-2 receptor subunit alpha precursor [K05068]
* IL2RB (101092622): interleukin-2 receptor subunit beta isoform X1 [K05069]
* IL2RG (101090239): cytokine receptor common subunit gamma [K05070]
* IL3RA (105261394): interleukin-3 receptor subunit alpha isoform X1 [K04737]
* IL4R (101096277): interleukin-4 receptor subunit alpha [K05071]
* CSF2RB (101091636): cytokine receptor common subunit beta [K04738]
* IL5RA (101099031): interleukin-5 receptor subunit alpha isoform X1 [K05067]
* IL6R (101085689): interleukin-6 receptor subunit alpha isoform X1 [K05055]
* IL6ST (101089832): interleukin-6 receptor subunit beta isoform X1 [K05060]
* IL7R (101100697): interleukin-7 receptor subunit alpha [K05072]
* IL12RB1 (101093085): LOW QUALITY PROTEIN: interleukin-12 receptor subunit beta-1 [K05063]
* IL12RB2 (101088012): interleukin-12 receptor subunit beta-2 isoform X1 [K05064]
* IL13RA1 (101091351): interleukin-13 receptor subunit alpha-1 [K05076]
* IL15RA (101082243): interleukin-15 receptor subunit alpha isoform X1 [K05074]
* IL23R (101087763): LOW QUALITY PROTEIN: interleukin-23 receptor [K05065]
* EPOR (101081364): LOW QUALITY PROTEIN: erythropoietin receptor [K05079]
* IFNAR1 (101092535): interferon alpha/beta receptor 1 [K05130]
* IFNAR2 (101090285): interferon alpha/beta receptor 2 [K05131]
* IFNGR1 (101086811): interferon gamma receptor 1 [K05132]
* IFNGR2 (101092286): interferon gamma receptor 2 isoform X1 [K05133]
* EML4 (101094586): echinoderm microtubule-associated protein-like 4 isoform X1 [K15420]
* ALK (101091689): ALK tyrosine kinase receptor isoform X1 [K05119; EC 2.7.10.1]
* RASGRP1 (101093110): RAS guanyl-releasing protein 1 isoform X1 [K04350]
* RASGRP2 (101094450): RAS guanyl-releasing protein 2 isoform X1 [K12361]
* RASGRP3 (101085456): ras guanyl-releasing protein 3 isoform X1 [K12362]
* RASGRP4 (101094467): RAS guanyl-releasing protein 4 isoform X1 [K12363]
* JAK1 (101084377): tyrosine-protein kinase JAK1 [K11217; EC 2.7.10.2]
* JAK2 (101088959): tyrosine-protein kinase JAK2 isoform X2 [K04447; EC 2.7.10.2]
* JAK3 (101092339): tyrosine-protein kinase JAK3 [K11218; EC 2.7.10.2]
* STAT3 (101095698): signal transducer and activator of transcription 3 isoform X1 [K04692]
* STAT1 (101084561): signal transducer and activator of transcription 1-alpha/beta [K11220]
* STAT2 (101099224): signal transducer and activator of transcription 2 isoform X1 [K11221]
* STAT4 (101080650): signal transducer and activator of transcription 4 isoform X6 [K11222]
* STAT6 (101089873): signal transducer and activator of transcription 6 [K11225]
* VEGFA (493845): vascular endothelial growth factor A precursor [K05448]
* VEGFB (101092465): vascular endothelial growth factor B isoform X1 [K16858]
* PGF (101095904): placenta growth factor isoform X2 [K16859]
* VEGFD (493703): vascular endothelial growth factor D [K05449]
* VEGFC (101085368): vascular endothelial growth factor C [K05449]
* TGFA (101094921): protransforming growth factor alpha isoform X1 [K08774]
* EGF (493978): pro-epidermal growth factor precursor [K04357]
* EGFR (100510799): epidermal growth factor receptor isoform X1 [K04361; EC 2.7.10.1]
* ERBB2 (751824): receptor tyrosine-protein kinase erbB-2 precursor [K05083; EC 2.7.10.1]
* PDGFA (101087287): platelet-derived growth factor subunit A isoform X1 [K04359]
* PDGFB (100135774): platelet-derived growth factor subunit B isoform X4 [K17386]
* PDGFRA (101090765): platelet-derived growth factor receptor alpha [K04363; EC 2.7.10.1]
* PDGFRB (101084600): platelet-derived growth factor receptor beta isoform X1 [K05089; EC 2.7.10.1]
* IGF1 (101101237): insulin-like growth factor I isoform X3 [K05459]
* IGF2 (101093644): insulin-like growth factor II isoform X3 [K13769]
* IGF1R (100500937): insulin-like growth factor 1 receptor isoform X1 [K05087; EC 2.7.10.1]
* KITLG (493937): kit ligand precursor [K05461]
* KIT (493766): mast/stem cell growth factor receptor Kit precursor [K05091; EC 2.7.10.1]
* FLT3LG (493796): fms related tyrosine kinase 3 ligand precursor [K05454]
* FLT3 (101099264): receptor-type tyrosine-protein kinase FLT3 [K05092; EC 2.7.10.1]
* HGF (493705): hepatocyte growth factor precursor [K05460]
* MET (493669): hepatocyte growth factor receptor precursor [K05099; EC 2.7.10.1]
* FGF1 (101082206): fibroblast growth factor 1 isoform X1 [K18496]
* FGF2 (100135772): LOW QUALITY PROTEIN: fibroblast growth factor 2 [K18497]
* FGF5 (100136904): fibroblast growth factor 5 precursor [K04358]
* FGF9 (101084335): fibroblast growth factor 9 [K04358]
* FGF17 (101090606): fibroblast growth factor 17 isoform X1 [K04358]
* FGF6 (101091459): fibroblast growth factor 6 [K04358]
* FGF16 (101084778): fibroblast growth factor 16 [K04358]
* FGF7 (101097982): fibroblast growth factor 7 isoform X1 [K04358]
* FGF18 (101098518): fibroblast growth factor 18 [K04358]
* FGF4 (111556546): fibroblast growth factor 4 [K04358]
* FGF3 (111556666): fibroblast growth factor 3 [K04358]
* FGF8 (101084652): fibroblast growth factor 8 isoform X1 [K04358]
* FGF22 (101083745): fibroblast growth factor 22 [K04358]
* FGF10 (101090489): fibroblast growth factor 10 [K04358]
* FGF20 (101083766): fibroblast growth factor 20 [K04358]
* FGF19 (101087099): fibroblast growth factor 19 [K22603]
* FGF21 (101080595): fibroblast growth factor 21 [K22429]
* FGF23 (101100063): fibroblast growth factor 23 [K22428]
* FGFR1 (101086055): fibroblast growth factor receptor 1 isoform X3 [K04362; EC 2.7.10.1]
* FGFR2 (101095198): fibroblast growth factor receptor 2 isoform X6 [K05093; EC 2.7.10.1]
* FGFR3 (100141386): fibroblast growth factor receptor 3 isoform X1 [K05094; EC 2.7.10.1]
* FGFR4 (101100864): fibroblast growth factor receptor 4 isoform X1 [K05095; EC 2.7.10.1]
* GRB2 (101099916): growth factor receptor-bound protein 2 isoform X1 [K04364]
* SOS1 (101098862): son of sevenless homolog 1 isoform X1 [K03099]
* SOS2 (101088847): LOW QUALITY PROTEIN: son of sevenless homolog 2 [K03099]
* HRAS (751103): GTPase HRas isoform X1 [K02833]
* KRAS (751104): GTPase KRas [K07827]
* NRAS (751105): GTPase NRas [K07828]
* ARAF (101089839): serine/threonine-protein kinase A-Raf [K08845; EC 2.7.11.1]
* BRAF (101092346): serine/threonine-protein kinase B-raf isoform X4 [K04365; EC 2.7.11.1]
* RAF1 (101096047): RAF proto-oncogene serine/threonine-protein kinase isoform X2 [K04366; EC 2.7.11.1]
* MAP2K1 (101081387): dual specificity mitogen-activated protein kinase kinase 1 isoform X2 [K04368; EC 2.7.12.2]
* MAP2K2 (101100281): dual specificity mitogen-activated protein kinase kinase 2 isoform X1 [K04369; EC 2.7.12.2]
* MAPK1 (101087614): mitogen-activated protein kinase 1 [K04371; EC 2.7.11.24]
* MAPK3 (101087958): mitogen-activated protein kinase 3 [K04371; EC 2.7.11.24]
* JUN (101097261): transcription factor AP-1 [K04448]
* FOS (493935): proto-oncogene c-Fos [K04379]
* ETS1 (101090461): protein C-ets-1 isoform X1 [K02678]
* MMP1 (101084217): interstitial collagenase [K01388; EC 3.4.24.7]
* 101083957: interstitial collagenase-like [K01388; EC 3.4.24.7]
* MMP2 (101098838): 72 kDa type IV collagenase [K01398; EC 3.4.24.24]
* MMP9 (101084185): matrix metalloproteinase-9 [K01403; EC 3.4.24.35]
* 101093854: interleukin-8-like [K10030]
* CXCL8 (493836): interleukin-8 precursor [K10030]
* CDK4 (101097903): cyclin-dependent kinase 4 isoform X2 [K02089; EC 2.7.11.22]
* RPS6KA5 (101095179): ribosomal protein S6 kinase alpha-5 isoform X1 [K04445; EC 2.7.11.1]
* RET (101101086): proto-oncogene tyrosine-protein kinase receptor Ret [K05126; EC 2.7.10.1]
* CCDC6 (101100594): coiled-coil domain-containing protein 6 isoform X1 [K09288]
* NCOA4 (101094542): nuclear receptor coactivator 4 isoform X2 [K09289]
* NTRK1 (101081603): high affinity nerve growth factor receptor [K03176; EC 2.7.10.1]
* TPM3 (101099019): tropomyosin alpha-3 chain isoform X9 [K09290]
* TPR (101082873): nucleoprotein TPR isoform X1 [K09291]
* TFG (101094042): protein TFG isoform X1 [K09292]
* RASSF1 (101094657): ras association domain-containing protein 1 isoform X3 [K09850]
* RASSF5 (101089486): ras association domain-containing protein 5 isoform X1 [K08015]
* STK4 (101091185): serine/threonine-protein kinase 4 [K04411]
* DAPK3 (101099780): death-associated protein kinase 3 [K08803; EC 2.7.11.1]
* DAPK2 (101089774): death-associated protein kinase 2 isoform X1 [K08803; EC 2.7.11.1]
* DAPK1 (101084322): death-associated protein kinase 1 isoform X1 [K08803; EC 2.7.11.1]
* PLCG1 (101092925): 1-phosphatidylinositol 4,5-bisphosphate phosphodiesterase gamma-1 isoform X1 [K01116; EC 3.1.4.11]
* PLCG2 (101080675): 1-phosphatidylinositol 4,5-bisphosphate phosphodiesterase gamma-2 [K05859; EC 3.1.4.11]
* ELK1 (101095156): ETS domain-containing protein Elk-1 isoform X1 [K04375]
* CALM2 (101081534): calmodulin-2 [K02183]
* 101099307: calmodulin-like protein 3 [K02183]
* 102902667: calmodulin-like [K02183]
* CALM3 (101091063): calmodulin-3 isoform X1 [K02183]
* 101097703: calmodulin-alpha-like [K02183]
* CALM1 (101094679): calmodulin-1 [K02183]
* CALML6 (101086824): calmodulin-like protein 6 isoform X1 [K02183]
* CALML4 (101100214): calmodulin-like protein 4 isoform X1 [K02183]
* CAMK2D (101098221): calcium/calmodulin-dependent protein kinase type II subunit delta isoform X5 [K04515; EC 2.7.11.17]
* CAMK2G (101098090): calcium/calmodulin-dependent protein kinase type II subunit gamma isoform X16 [K04515; EC 2.7.11.17]
* CAMK2A (101084342): calcium/calmodulin-dependent protein kinase type II subunit alpha isoform X1 [K04515; EC 2.7.11.17]
* CAMK2B (101098615): calcium/calmodulin-dependent protein kinase type II subunit beta isoform X1 [K04515; EC 2.7.11.17]
* RALGDS (101090558): ral guanine nucleotide dissociation stimulator isoform X2 [K08732]
* 102899245: ral guanine nucleotide dissociation stimulator-like [K08732]
* RALA (101091003): ras-related protein Ral-A [K07834]
* RALB (101080471): ras-related protein Ral-B [K07835]
* RALBP1 (101082017): ralA-binding protein 1 [K08773]
* CDC42 (101094772): cell division control protein 42 homolog isoform X1 [K04393]
* 101082454: cell division control protein 42 homolog [K04393]
* RAC1 (101101277): ras-related C3 botulinum toxin substrate 1 isoform X1 [K04392]
* RAC2 (101096744): ras-related C3 botulinum toxin substrate 2 isoform X1 [K07860]
* RAC3 (101080496): ras-related C3 botulinum toxin substrate 3 isoform X1 [K07861]
* PLD1 (101084052): phospholipase D1 isoform X3 [K01115; EC 3.1.4.4]
* PLD2 (101092214): phospholipase D2 [K01115; EC 3.1.4.4]
* MAPK8 (101091310): mitogen-activated protein kinase 8 isoform X1 [K04440; EC 2.7.11.24]
* MAPK10 (101101463): mitogen-activated protein kinase 10 isoform X1 [K04440; EC 2.7.11.24]
* MAPK9 (101084765): mitogen-activated protein kinase 9 isoform X1 [K04440; EC 2.7.11.24]
* PAX8 (101096468): paired box protein Pax-8 isoform X3 [K09293]
* PPARG (101095161): peroxisome proliferator-activated receptor gamma isoform X1 [K08530]
* RXRA (101085757): retinoic acid receptor RXR-alpha isoform X2 [K08524]
* RXRB (101085801): retinoic acid receptor RXR-beta isoform X1 [K08525]
* RXRG (101081273): retinoic acid receptor RXR-gamma isoform X2 [K08526]
* RARB (101085742): retinoic acid receptor beta isoform X2 [K08528]
* ESR1 (552888): estrogen receptor [K08550]
* ESR2 (101086317): estrogen receptor beta [K08551]
* NCOA1 (101094588): nuclear receptor coactivator 1 isoform X1 [K09101; EC 2.3.1.48]
* NCOA3 (101083330): nuclear receptor coactivator 3 isoform X1 [K11256; EC 2.3.1.48]
* SP1 (101100227): transcription factor Sp1 [K04684]
* PPARD (101098383): peroxisome proliferator-activated receptor delta isoform X1 [K04504]
* JUP (101092310): junction plakoglobin [K10056]
* ZBTB16 (101098251): zinc finger and BTB domain-containing protein 16 [K10055]
* RARA (101083048): retinoic acid receptor alpha isoform X2 [K08527]
* CCNA2 (101088573): cyclin-A2 [K06627]
* CCNA1 (101085426): cyclin-A1 isoform X1 [K06627]
* PML (101086975): protein PML isoform X1 [K10054; EC 2.3.2.-]
* RUNX1 (101084898): runt-related transcription factor 1 isoform X1 [K08367]
* RUNX1T1 (101080942): protein CBFA2T1 isoform X1 [K10053]
* SPI1 (101094951): transcription factor PU.1 isoform X4 [K09438]
* CEBPA (105261262): CCAAT/enhancer-binding protein alpha [K09055]
* CSF2RA (101100621): granulocyte-macrophage colony-stimulating factor receptor subunit alpha isoform X1 [K05066]
* 102901718: granulocyte-macrophage colony-stimulating factor receptor subunit alpha-like [K05066]
* CSF3R (101089787): granulocyte colony-stimulating factor receptor isoform X1 [K05061]
* CSF1R (493706): macrophage colony-stimulating factor 1 receptor precursor [K05090; EC 2.7.10.1]
* CDKN2A (101089220): cyclin-dependent kinase inhibitor 2A [K06621]
* E2F1 (101098454): transcription factor E2F1 isoform X3 [K17454]
* E2F2 (101098067): transcription factor E2F2 [K09389]
* E2F3 (101089768): transcription factor E2F3 isoform X3 [K06620]
* MAX (493947): protein max [K04453]
* ZBTB17 (101084723): zinc finger and BTB domain-containing protein 17 isoform X1 [K10500]
* CDKN2B (101087014): cyclin-dependent kinase 4 inhibitor B [K04685]
* CDK6 (100037415): cyclin-dependent kinase 6 [K02091; EC 2.7.11.22]
* CCND2 (101090950): G1/S-specific cyclin-D2 [K10151]
* CCND3 (101101311): G1/S-specific cyclin-D3 isoform X1 [K10152]
* CKS1B (101092660): cyclin-dependent kinases regulatory subunit 1 [K02219]
* CKS2 (101086011): cyclin-dependent kinases regulatory subunit 2 [K02219]
* SKP1 (101099017): S-phase kinase-associated protein 1 [K03094]
* 101084045: S-phase kinase-associated protein 1-like [K03094]
* CUL1 (101087051): cullin-1 isoform X1 [K03347]
* RBX1 (101087758): E3 ubiquitin-protein ligase RBX1 [K03868; EC 2.3.2.32]
* SKP2 (101099275): S-phase kinase-associated protein 2 isoform X1 [K03875]
* CDK2 (101093368): cyclin-dependent kinase 2 isoform X2 [K02206; EC 2.7.11.22]
* CCNE1 (101086192): G1/S-specific cyclin-E1 [K06626]
* CCNE2 (101085347): LOW QUALITY PROTEIN: G1/S-specific cyclin-E2 [K06626]
* RB1 (101101356): retinoblastoma-associated protein isoform X1 [K06618]
* GADD45B (101087971): growth arrest and DNA damage-inducible protein GADD45 beta [K04402]
* GADD45G (101086509): growth arrest and DNA damage-inducible protein GADD45 gamma [K04402]
* BAX (493837): apoptosis regulator BAX [K02159]
* BAK1 (101093435): bcl-2 homologous antagonist/killer [K14021]
* DDB2 (101092211): DNA damage-binding protein 2 isoform X1 [K10140]
* POLK (101099613): DNA polymerase kappa isoform X1 [K03511; EC 2.7.7.7]
* TERT (100144612): telomerase reverse transcriptase isoform X1 [K11126; EC 2.7.7.49]
* MITF (101091431): microphthalmia-associated transcription factor isoform X7 [K09455]
* TGFB1 (768263): transforming growth factor beta-1 isoform X2 [K13375]
* TGFB2 (101093414): transforming growth factor beta-2 isoform X2 [K13376]
* TGFB3 (101098469): transforming growth factor beta-3 isoform X1 [K13377]
* TGFBR1 (101094057): TGF-beta receptor type-1 isoform X1 [K04674; EC 2.7.11.30]
* TGFBR2 (101091725): TGF-beta receptor type-2 [K04388; EC 2.7.11.30]
* SMAD2 (101087179): mothers against decapentaplegic homolog 2 isoform X1 [K04500]
* SMAD3 (101101387): mothers against decapentaplegic homolog 3 [K23605]
* SMAD4 (101093650): mothers against decapentaplegic homolog 4 isoform X1 [K04501]
* MECOM (101088775): MDS1 and EVI1 complex locus protein EVI1 isoform X2 [K04462; EC 2.1.1.367]
* CTBP1 (101095494): C-terminal-binding protein 1 isoform X3 [K04496; EC 1.1.1.428]
* CTBP2 (101099152): C-terminal-binding protein 2 isoform X1 [K04496; EC 1.1.1.428]
* HDAC2 (101088165): histone deacetylase 2 isoform X1 [K06067; EC 3.5.1.98]
* HDAC1 (101099228): histone deacetylase 1 isoform X3 [K06067; EC 3.5.1.98]
* MLH1 (101089037): DNA mismatch repair protein Mlh1 isoform X1 [K08734]
* MSH2 (101082051): DNA mismatch repair protein Msh2 [K08735]
* MSH3 (101090919): DNA mismatch repair protein Msh3 isoform X1 [K08736]
* MSH6 (101082303): DNA mismatch repair protein Msh6 isoform X1 [K08737]
* BRCA2 (493878): breast cancer type 2 susceptibility protein homolog [K08775]
* RAD51 (101089015): DNA repair protein RAD51 homolog 1 [K04482]
* FASLG (493945): tumor necrosis factor ligand superfamily member 6 [K04389]
* FAS (493881): tumor necrosis factor receptor superfamily member 6 precursor [K04390]
* FADD (101087871): FAS-associated death domain protein [K02373]
* CASP8 (100142684): caspase-8 isoform X1 [K04398; EC 3.4.22.61]
* BID (100502578): BH3-interacting domain death agonist [K04726]
* PMAIP1 (102900397): phorbol-12-myristate-13-acetate-induced protein 1 [K10131]
* BBC3 (111558033): bcl-2-binding component 3 [K10132]
* BCL2L11 (101084615): bcl-2-like protein 11 isoform X2 [K16341]
* 101098213: cytochrome c [K08738]
* 101088122: cytochrome c-like [K08738]
* 101100947: cytochrome c [K08738]
* 101088339: cytochrome c [K08738]
* 109503558: cytochrome c [K08738]
* APAF1 (768257): apoptotic protease-activating factor 1 isoform X1 [K02084]
* CASP7 (768262): caspase-7 isoform X1 [K04397; EC 3.4.22.60]
* KEAP1 (101091260): kelch-like ECH-associated protein 1 [K10456]
* NFE2L2 (101098812): nuclear factor erythroid 2-related factor 2 isoform X2 [K05638]
* HMOX1 (101092621): heme oxygenase 1 [K00510; EC 1.14.14.18]
* NQO1 (101097859): NAD(P)H dehydrogenase [quinone] 1 [K00355; EC 1.6.5.2]
* MGST2 (101090936): microsomal glutathione S-transferase 2 [K00799; EC 2.5.1.18]
* 101096317: glutathione S-transferase A2 isoform X1 [K00799; EC 2.5.1.18]
* GSTO1 (101097351): glutathione S-transferase omega-1 [K00799; EC 2.5.1.18]
* MGST1 (101099565): microsomal glutathione S-transferase 1 isoform X1 [K00799; EC 2.5.1.18]
* GSTO2 (101090141): glutathione S-transferase omega-2 isoform X3 [K00799; EC 2.5.1.18]
* MGST3 (101080760): microsomal glutathione S-transferase 3 [K00799; EC 2.5.1.18]
* GSTM3 (100169963): glutathione S-transferase Mu 3 [K00799; EC 2.5.1.18]
* 101083114: glutathione S-transferase theta-3-like [K00799; EC 2.5.1.18]
* 101083370: glutathione S-transferase theta-1 isoform X1 [K00799; EC 2.5.1.18]
* 101092550: glutathione S-transferase theta-1-like [K00799; EC 2.5.1.18]
* GSTA4 (101085041): glutathione S-transferase A4 [K00799; EC 2.5.1.18]
* 101092798: LOW QUALITY PROTEIN: glutathione S-transferase theta-2B-like [K00799; EC 2.5.1.18]
* 101100824: glutathione S-transferase Mu 4 [K00799; EC 2.5.1.18]
* 101084793: glutathione S-transferase A4-like [K00799; EC 2.5.1.18]
* GSTT4 (101083623): glutathione S-transferase theta-4-like [K00799; EC 2.5.1.18]
* GSTP1 (101082184): glutathione S-transferase P [K23790; EC 2.5.1.18]
* TXNRD1 (101085222): thioredoxin reductase 1, cytoplasmic isoform X1 [K22182; EC 1.8.1.9]
* TXNRD3 (101090928): thioredoxin reductase 3 isoform X1 [K22182; EC 1.8.1.9]
* TXNRD2 (101101420): thioredoxin reductase 2, mitochondrial isoform X1 [K22182; EC 1.8.1.9]
* VHL (101092590): von Hippel-Lindau disease tumor suppressor [K03871]
* ELOC (100628309): elongin-C [K03872]
* 101098462: elongin-C-like [K03872]
* TCEB2 (100628310): transcription elongation factor B polypeptide 2 [K03873]
* ELOB (101101182): elongin-B isoform X1 [K03873]
* CUL2 (101094429): cullin-2 isoform X1 [K03870]
* EGLN2 (101090063): egl nine homolog 2 isoform X1 [K09592; EC 1.14.11.29]
* EGLN3 (101082320): egl nine homolog 3 [K09592; EC 1.14.11.29]
* EGLN1 (101089964): egl nine homolog 1 isoform X1 [K09592; EC 1.14.11.29]
* FH (101096029): fumarate hydratase, mitochondrial [K01679; EC 4.2.1.2]
* HIF1A (101083686): hypoxia-inducible factor 1-alpha [K08268]
* EPAS1 (101085621): endothelial PAS domain-containing protein 1 isoform X1 [K09095]
* ARNT (101093627): aryl hydrocarbon receptor nuclear translocator isoform X1 [K09097]
* ARNT2 (101087746): aryl hydrocarbon receptor nuclear translocator 2 isoform X3 [K15589]
* EP300 (101088344): histone acetyltransferase p300 [K04498; EC 2.3.1.48]
* CREBBP (101094471): CREB-binding protein isoform X1 [K04498; EC 2.3.1.48]
* SLC2A1 (100127104): solute carrier family 2, facilitated glucose transporter member 1 [K07299]
* JAG1 (101093427): protein jagged-1 [K06052]
* JAG2 (101089198): protein jagged-2 isoform X1 [K21635]
* DLL4 (101086978): delta-like protein 4 [K06051]
* DLL3 (101095456): delta-like protein 3 [K06051]
* DLL1 (101083683): delta-like protein 1 [K06051]
* NOTCH1 (101094384): neurogenic locus notch homolog protein 1 [K02599]
* NOTCH2 (101091800): neurogenic locus notch homolog protein 2 isoform X1 [K20994]
* NOTCH3 (101088469): neurogenic locus notch homolog protein 3 [K20995]
* NOTCH4 (101080381): LOW QUALITY PROTEIN: neurogenic locus notch homolog protein 4 [K20996]
* 105260569: LOW QUALITY PROTEIN: neurogenic locus notch homolog protein 4-like [K20996]
* HES1 (101091223): transcription factor HES-1 [K06054]
* HES5 (101089627): transcription factor HES-5 [K06055]
* HEY2 (101083681): hairy/enhancer-of-split related with YRPW motif protein 2 isoform X1 [K09091]
* HEY1 (101085436): hairy/enhancer-of-split related with YRPW motif protein 1 [K09091]
* HEYL (101089629): hairy/enhancer-of-split related with YRPW motif-like protein [K09091]
* FLT4 (101094727): vascular endothelial growth factor receptor 3 isoform X1 [K05097; EC 2.7.10.1]
* SHH (111557492): sonic hedgehog protein [K11988]
* PTCH1 (101085077): protein patched homolog 1 isoform X4 [K06225]
* SMO (101087567): smoothened homolog [K06226]
* KIF7 (101090619): kinesin-like protein KIF7 isoform X1 [K18806]
* SUFU (101085156): suppressor of fused homolog isoform X4 [K06229]
* GLI1 (101092697): zinc finger protein GLI1 isoform X1 [K16797]
* GLI2 (101101401): zinc finger protein GLI2 [K16798]
* GLI3 (101089998): transcriptional activator GLI3 isoform X3 [K06230]
* BMP2 (100301987): bone morphogenetic protein 2 [K21283]
* BMP4 (101100311): bone morphogenetic protein 4 isoform X2 [K04662]
* HHIP (101087058): hedgehog-interacting protein [K06231]
* PTCH2 (101089126): protein patched homolog 2 isoform X4 [K11101]
* AR (101081787): androgen receptor isoform X1 [K08557]
* HSP90AB1 (101095825): LOW QUALITY PROTEIN: heat shock protein HSP 90-beta [K04079]
* HSP90AA1 (101094857): heat shock protein HSP 90-alpha [K04079]
* HSP90B1 (101082249): endoplasmin [K09487]

Compounds on the reference map, across all species
Hydrogen peroxide; DNA; Calcium cation; Fumarate; (S)-Malate; Diacylglycerol; Cholesterol; Androstenedione; Progesterone; Phosphatidate; Nitric oxide; Testosterone; 3',5'-Cyclic AMP; Prostaglandin E2; 1-Acyl-sn-glycerol 3-phosphate; Superoxide; Cortisol; Cortisone; Retinoate; Estradiol-17beta; Dehydroepiandrosterone; D-myo-Inositol 1,4,5-trisphosphate; Acrolein; Dihydrotestosterone; Phosphatidylinositol-3,4,5-trisphosphate; Flutamide; 9-cis-Retinoic acid; 2-Amino-1-methyl-6-phenylimidazo[4,5-b]pyridine; Hydroxyl radical; Hydroperoxyl radical; 4-Hydroxynonenal
